Organism: Fusarium verticillioides 7600. Proteins placed by automatic annotation (unreviewed entries).

Sub-pathway: AMP from IMP
Step 1 of 2: adenylosuccinate synthase (EC 6.3.4.4). Genes: FVEG_04286 (W7LTI0), FVEG_05923 (W7M052)
  IMP + L-aspartate + GTP = N(6)-(1,2-dicarboxyethyl)-AMP + GDP + phosphate + 2 H(+) [RHEA:15753]
Step 2 of 2: adenylosuccinate lyase (EC 4.3.2.2). Genes: FVEG_13758 (W7MWV7)
  (2S)-2-[5-amino-1-(5-phospho-beta-D-ribosyl)imidazole-4-carboxamido]succinate = 5-amino-1-(5-phospho-beta-D-ribosyl)imidazole-4-carboxamide + fumarate [RHEA:23920]
  N(6)-(1,2-dicarboxyethyl)-AMP = fumarate + AMP [RHEA:16853]

Pathway: AMP biosynthesis via de novo pathway (purine metabolism) in Fusarium verticillioides 7600.
